Alginate biosynthesis in Nitrospira japonica

Class: Glycan biosynthesis. Proteins placed by automatic annotation (unreviewed entries).

Other members. Genes: NSJP_2980 (A0A1W1I810), NSJP_2982 (A0A1W1I8G5), NSJP_4051 (A0A1W1IB06), NSJP_4166 (A0A1W1IC34)
